beta-Alanine metabolism - Actinobacillus lignieresii
KEGG pathway alig00410
Organism: Actinobacillus lignieresii (Prokaryotes > Bacteria > other Gammaproteobacteria > Actinobacillus)
Projected from a reference pathway through KEGG orthologs, so not all of it need apply to this organism.
Class: Metabolism > Metabolism of other amino acids

Reactions
Propenoyl-CoA <=> 3-Hydroxypropionyl-CoA. 3-Hydroxypropionyl-CoA <=> Propenoyl-CoA + H2O (R03045, EC 4.2.1.17). Catalysed by 3-hydroxyacyl-CoA dehydrogenase / enoyl-CoA hydratase / 3-hydroxybutyryl-CoA epimerase: fadJ (NCTC10568_00408).
3-Aminopropanal => beta-Alanine. 3-Aminopropanal + NAD+ + H2O <=> beta-Alanine + NADH + H+ (R00904, EC 1.2.1.3). Catalysed by aldehyde dehydrogenase (NAD+): aldA_2 (NCTC10568_02409).
4-Aminobutyraldehyde => 4-Aminobutanoate. 4-Aminobutyraldehyde + NAD+ + H2O <=> 4-Aminobutanoate + NADH + H+ (R02549, EC 1.2.1.3). Catalysed by aldehyde dehydrogenase (NAD+): aldA_2.
